Arginine and proline metabolism in Leclercia pneumoniae
Subsystem of 2815358.3 (emmamglass/ProbioticsAndWomensHealth), a genome-scale metabolic model of Leclercia pneumoniae. It holds 37 reactions and 52 genes.
The model file names no subsystems; reactions are grouped by the subsystem or pathway that their identifiers have in BiGG, VMH, KEGG or MetaCyc, so a group may be only a fragment of its pathway.
Identifiers like enx:NI40_020525 are KEGG genes, often of other species, which seem to stand in for this genome's matching genes.

1. Creatinine iminohydrolase (rxn02090_c), EC 3.5.4.1, 3.5.4.21
   Creatinine + H2O + H+ <-> N-Methylhydantoin + NH3  (cytosol)
   Genes: enx:NI40_020525 or hadh:FRZ61_25300

2. L-erythro-4-Hydroxyglutamate:2-oxoglutarate aminotransferase (rxn32253_c), EC 2.6.1.1, 2.6.1.23
   (2S,4R)-2-amino-4-hydroxypentanedioate + 2-Oxoglutarate <-> (2R)-2-hydroxy-4-oxopentanedioate + L-Glutamate  (cytosol)
   Genes: leh:C3F35_03825

3. Amino-Acid N-Acetyltransferase (rxn33610_c), EC 2.3.1.1
   Acetyl-CoA + L-Glutamate -> CoA + N-Acetyl-L-glutamate + H+  (cytosol)
   Genes: ppno:DA70_08785 or mfa:Mfla_2252 or lew:DAI21_09225 or cni:Calni_0905 or nth:Nther_2394 or scl:sce3591 or dsy:DSY1415 or hco:LOKO_00535 or alus:STSP2_02017 or mmb:Mmol_1987 or kau:B6264_13445

4. ACETYLGLUTKIN-RXN (rxn30332_c), EC 2.7.2.8
   ATP + N-Acetyl-L-glutamate <-> ADP + n-acetylglutamyl-phosphate  (cytosol)
   Genes: eclz:LI64_21240

5. N-Acetyl-G-Glutamyl-Phosphate Reductase, Irreversible, Mitochondrial (rxn30339_c), EC 1.2.1.38
   n-acetylglutamyl-phosphate + NADPH + H+ <-> NADP + Phosphate + 2-Acetamido-5-oxopentanoate  (cytosol)
   Genes: lea:GNG26_21555

6. 2-N-acetyl-L-ornithine:2-oxoglutarate 5-aminotransferase (rxn30089_c), EC 2.6.1.11
   N-Acetylornithine + 2-Oxoglutarate <-> 2-Acetamido-5-oxopentanoate + L-Glutamate  (cytosol)
   Genes: eas:Entas_4068

7. putrescine:2-oxoglutarate aminotransferase (rxn00856_c), EC 2.6.1.29, 2.6.1.82
   2-Oxoglutarate + Putrescine <-> L-Glutamate + 4-Aminobutanal  (cytosol)
   Genes: enc:ECL_04458

8. ATP-L-glutamate 5-phosphotransferase (rxn38123_c), EC 2.7.2.11
   ATP + L-Glutamate <-> ADP + L-Glutamyl 5-phosphate  (cytosol)
   Genes: ler:GNG29_04655

9. Glutamate-5-Semialdehyde Dehydrogenase, Glyoxysome (rxn34567_c), EC 1.2.1.41
   L-Glutamyl 5-phosphate + NADPH + H+ -> L-Glutamate5-semialdehyde + NADP + Phosphate  (cytosol)
   Genes: enx:NI40_004235

10. L-Glutamate 5-semialdehyde:NAD+ oxidoreductase (rxn33820_c), EC 1.2.1.88, 1.5.1.12
   H2O + NAD + L-Glutamate5-semialdehyde <-> NADH + L-Glutamate + 2 H+  (cytosol)
   Genes: enl:A3UG_08180

11. N-Succinyl-L-Glutamate Amidohydrolase (rxn32708_c), EC 3.5.1.96
   H2O + N-Succinyl-L-glutamate <-> L-Glutamate + Succinate  (cytosol)
   Genes: enl:A3UG_09035

12. N2-Succinyl-L-Ornithine:2-Oxoglutarate 5-Aminotransferase (rxn33174_c), EC 2.6.1.13, 2.6.1.81
   N2-Succinyl-L-ornithine + 2-Oxoglutarate <-> L-Glutamate + N-Succinyl-L-glutamate 5-semialdehyde  (cytosol)
   Genes: lax:APT61_13180

13. N-Succinyl-L-Glutamate 5-Semialdehyde:Nad+ Oxidoreductase (rxn32844_c), EC 1.2.1.-, 1.2.1.71
   N-Succinyl-L-glutamate 5-semialdehyde + H2O + NAD <-> N-Succinyl-L-glutamate + NADH + 2 H+  (cytosol)
   Genes: lee:DVA44_14235

14. 1-pyrroline dehydrogenase (rxn30209_c), EC 1.2.1.-, 1.2.1.19, 1.2.1.3
   4-Aminobutanal + H2O + NAD <-> GABA + NADH + 2 H+  (cytosol)
   Genes: lax:APT61_10690 or elg:BH714_17530

15. 4-Aminobutyraldehyde:NAD+ oxidoreductase (rxn33132_c), EC 1.2.1.3
   H2O + NADP + 4-Aminobutanal <-> NADPH + 2 H+ + GABA  (cytosol)
   Genes: elg:BH714_17530

16. HPROa (rxn30397_c), EC 1.5.1.2
   trans-4-Hydroxy-L-proline + NAD <-> 3-Hydroxy-L-1-pyrroline-5-carboxylate + NADH + 2 H+  (cytosol)
   Genes: aka:TKWG_11425 or srw:TUE45_01401 or fpla:A4U99_07255 or lee:DVA44_18880

17. L-hydroxyproline dehydrogenase (NADP) (rxn30398_c), EC 1.5.1.2
   NADP + trans-4-Hydroxy-L-proline <-> NADPH + 2 H+ + 3-Hydroxy-L-1-pyrroline-5-carboxylate  (cytosol)
   Genes: aka:TKWG_11425 or srw:TUE45_01401 or fpla:A4U99_07255 or lee:DVA44_18880

18. 4-Guanidinobutanamide amidohydrolase (rxn38142_c), EC 3.5.1.4
   4-Guanidinobutanamide + H2O -> 4-Guanidinobutanoate + NH3  (cytosol)
   Genes: vei:Veis_0353 or lagg:B0E33_10030 or mvq:MYVA_1393

19. Succinyl-Coa:L-Arginine N2-Succinyltransferase (rxn33032_c), EC 2.3.1.109
   L-Arginine + Succinyl-CoA -> N2-Succinyl-L-arginine + CoA + H+  (cytosol)
   Genes: leh:C3F35_02205

20. N2-Succinyl-L-Arginine Iminohydrolase (Decarboxylating) (rxn33730_c), EC 2.6.1.69, 3.5.3.23
   2 H2O + 2 H+ + N2-Succinyl-L-arginine -> CO2 + 2 NH3 + N2-Succinyl-L-ornithine  (cytosol)
   Genes: lea:GNG26_09080

21. N-acetyl-L-citrulline amidohydrolase (rxn28377_c), EC 3.5.1.16
   N-Acetyl-L-citrulline + H2O <-> Acetate + Citrulline  (cytosol)
   Genes: lax:APT61_00670

22. 2-N-acetyl-L-ornithine amidohydrolase (rxn30596_c), EC 3.5.1.14, 3.5.1.16
   H2O + N-Acetylornithine <-> Acetate + Ornithine  (cytosol)
   Genes: lax:APT61_00670

23. L-Ornithine Ammonia-Lyase (Cyclizing; L-Proline-Forming) (rxn00471_c), EC 4.3.1.12
   Ornithine -> L-Proline + NH3  (cytosol)
   Genes: car:cauri_1343

24. Proline Racemase (rxn00933_c), EC 5.1.1.4
   L-Proline -> D-Proline  (cytosol)
   Genes: hdi:HDIA_0807

25. 1-pyrroline-5-carboxylate reductase (rxn38909_c), EC 1.5.1.2
   NADP + L-Proline <-> 1-Pyrroline-5-carboxylate + NADPH + 2 H+  (cytosol)
   Genes: aka:TKWG_11425 or srw:TUE45_01401 or fpla:A4U99_07255 or lee:DVA44_18880

26. 1-pyrroline-5-carboxylate reductase (rxn38910_c), EC 1.5.1.2
   NAD + L-Proline <-> NADH + 2 H+ + 1-Pyrroline-5-carboxylate  (cytosol)
   Genes: aka:TKWG_11425 or srw:TUE45_01401 or fpla:A4U99_07255 or lee:DVA44_18880

27. Ornithine Decarboxylase (rxn31977_c), EC 4.1.1.17
   Ornithine + H+ -> CO2 + Putrescine  (cytosol)
   Genes: nsh:GXM_10276 or ler:GNG29_19125

28. Acetyl-Coa:Putrescine N-Acetyltransferase (rxn00855_c), EC 2.3.1.57
   Acetyl-CoA + Putrescine -> N-Acetylputrescine + CoA + H+  (cytosol)
   Genes: sje:AAV35_000985 or nac:AQV86_03820 or hall:LC1Hm_2442 or hdl:HALDL1_16270

29. N-Acetylputrescine:oxygen (rxn31997_c), EC 1.4.3.4
   N-Acetylputrescine + H2O + O2 -> NH3 + H2O2 + N4-Acetylaminobutanal  (cytosol)
   Genes: mon:G8E03_02880

30. N4-Acetylaminobutanal:NAD+ oxidoreductase (rxn33696_c), EC 1.2.1.3
   N4-Acetylaminobutanal + H2O + NAD <-> 4-Acetamidobutanoate + NADH + 2 H+  (cytosol)
   Genes: elg:BH714_17530

31. Carbamoyl-phosphate:L-ornithine carbamoyltransferase (rxn28051_c), EC 2.1.3.3
   Ornithine + Carbamoylphosphate -> Citrulline + Phosphate + H+  (cytosol)
   Genes: lea:GNG26_02280

32. L-erythro-4-Hydroxyglutamate:NAD+ oxidoreductase (rxn03424_c), EC 1.5.1.12, 1.5.99.8
   4-Hydroxy-L-glutamate + NADH + 2 H+ <-> L-4-Hydroxyglutamatesemialdehyde + H2O + NAD  (cytosol)
   Genes: enl:A3UG_08180

33. rxn05124 (rxn05124_c), EC 1.4.3.-, 1.4.3.M3
   gamma-L-Glutamylputrescine + H2O + O2 -> gamma-glutamyl-gamma-butyraldehyde + NH3 + H2O2  (cytosol)
   Genes: bac:BamMC406_5161

34. ARGDC (rxn35371_c), EC 4.1.1.19
   L-Arginine + H+ <-> CO2 + Agmatine  (cytosol)
   Genes: lee:DVA44_03960

35. Agmatinase (rxn33452_c), EC 3.5.3.11
   Agmatine + H2O -> Urea + Putrescine  (cytosol)
   Genes: ecan:CWI88_03845

36. Urea:carbon-dioxide ligase (ADP-forming) (rxn35318_c), EC 6.3.4.6
   Urea + ATP + H2CO3 <-> Allophanate + ADP + Phosphate + H+  (cytosol)
   Genes: haa:A5892_09555

37. Urea-1-carboxylate amidohydrolase (rxn00002_c), EC 3.5.1.54
   Allophanate + H2O + 3 H+ -> 2 CO2 + 2 NH3  (cytosol)
   Genes: ndp:E2C04_14660 or rle:pRL100433